# svep1l
Organism: Xenopus tropicalis

Receptors in cell-cell communication lists:
lag3: listed by ConnectomeDB2025; inferred from the human pair; PMID 24769443
tyrobp: listed by ConnectomeDB2025; inferred from the human pair; PMID 26943817